Organism: Jeotgalibaca dankookensis EX-07, genome GCF_002005405.1 (Bacilli); 4 of 14 orthologous groups of one pathway present.

- GlnS, Glutamyl-tRNA synthetase (COG0008; EC 6.1.1.17): BW727_RS08860 (WP_062470043.1, 490 aa)
- HemN, Coproporphyrinogen III oxidase, SAM-dependent (COG0635; EC 1.3.98.3): BW727_RS03420 (WP_062470521.1, 377 aa)
- FldA, Protoporphyrinogen IX dehydrogenase (menaquionone) (COG0716; EC 1.3.5.3): BW727_RS07020 (WP_062470348.1, 152 aa)
- HemY, Protoporphyrinogen IX oxidase (COG1232; EC 1.3.3.4): BW727_RS01760 (WP_062468420.1, 478 aa)
Not found in this genome: HemA (COG0373), HemL (COG0001), HemB (COG0113), HemC (COG0181), HemD (COG1587), HemE (COG0407), HemF (COG0408), HemJ (COG1981), HemH (COG0276), CysG2 (COG1648)

Pathway or system: Heme biosynthesis.
